Polypeptide chain elongation in Corynebacterium hylobatis

Class: Protein biosynthesis. Proteins placed by automatic annotation (unreviewed entries).

Other members. Genes: efp (EAH68_07855, A0A3R9ZEE3)
